Pentose phosphate pathway in Simiduia agarivorans SA1 DSM 21679
Subsystem of EMBL GEMs Simiduia agarivorans SA1 DSM 21679, a genome-scale metabolic model of Simiduia agarivorans SA1 DSM 21679. It holds 12 reactions and 11 genes.
The model file names no subsystems; reactions are grouped by the subsystem or pathway that their identifiers have in BiGG, VMH, KEGG or MetaCyc, so a group may be only a fragment of its pathway.

reaction | equation | compartment | EC | gene rule | PMID
Glucose 6-phosphate dehydrogenase | D-Glucose 6-phosphate + Nicotinamide adenine dinucleotide phosphate ⇌ 6-phospho-D-glucono-1,5-lactone + H+ + Nicotinamide adenine dinucleotide phosphate - reduced | cytosol | 1.1.1.49 | WP_015049168.1 | -
6-phosphogluconolactonase | 6-phospho-D-glucono-1,5-lactone + H2O → 6-Phospho-D-gluconate + H+ | cytosol | 3.1.1.31 | WP_015049169.1 | -
6-phosphogluconate dehydratase | 6-Phospho-D-gluconate → 2-Dehydro-3-deoxy-D-gluconate 6-phosphate + H2O | cytosol | 4.2.1.12 | WP_015049170.1 | -
2-dehydro-3-deoxy-phosphogluconate aldolase | 2-Dehydro-3-deoxy-D-gluconate 6-phosphate → Glyceraldehyde 3-phosphate + Pyruvate | cytosol | 4.1.2.55 | WP_015049172.1 | -
Transaldolase | Glyceraldehyde 3-phosphate + Sedoheptulose 7-phosphate ⇌ D-Erythrose 4-phosphate + D-Fructose 6-phosphate | cytosol | 2.2.1.2 | WP_015049057.1 | -
Transketolase | D-Erythrose 4-phosphate + D-Xylulose 5-phosphate ⇌ D-Fructose 6-phosphate + Glyceraldehyde 3-phosphate | cytosol | 2.2.1.1 | WP_015048046.1 | -
Transketolase | Alpha-D-Ribose 5-phosphate + D-Xylulose 5-phosphate ⇌ Glyceraldehyde 3-phosphate + Sedoheptulose 7-phosphate | cytosol | 2.2.1.1 | WP_015048046.1 | -
Phosphogluconate dehydrogenase | 6-Phospho-D-gluconate + Nicotinamide adenine dinucleotide phosphate → CO2 + Nicotinamide adenine dinucleotide phosphate - reduced + D-Ribulose 5-phosphate | cytosol | 1.1.1.44 | WP_015048481.1 | -
Ribulose 5-phosphate 3-epimerase | D-Ribulose 5-phosphate ⇌ D-Xylulose 5-phosphate | cytosol | 5.1.3.1 | WP_015048379.1 | -
Ribose-5-phosphate isomerase | Alpha-D-Ribose 5-phosphate ⇌ D-Ribulose 5-phosphate | cytosol | 5.3.1.6 | WP_015048115.1 | -
Glucose 6 phosphate isomerase | D-Glucose 6-phosphate ⇌ Beta D glucose 6 phosphate | cytosol | 5.3.1.9 | WP_015047737.1 or WP_015049162.1 | -
Beta-D-Glucose-6-phosphate NADP+ 1-oxoreductase | Nicotinamide adenine dinucleotide phosphate + Beta D glucose 6 phosphate → 6-phospho-D-glucono-1,5-lactone + H+ + Nicotinamide adenine dinucleotide phosphate - reduced | cytosol | 1.1.1.49 | WP_015049168.1 | -

Genes: WP_015049172.1, WP_015049170.1, WP_015049168.1, WP_015047737.1, WP_015049162.1, WP_015048481.1, WP_015049169.1, WP_015048379.1, WP_015048115.1, WP_015049057.1, WP_015048046.1